Organism: Carpinus fangiana
Source: MapMan bin assignment (PLAZA 5.0)

Genes assigned to this bin (3):
- Cfa022258
- Cfa011745
- Cfa017137

MapMan bin: Protein homeostasis > ubiquitin-proteasome system > ubiquitin-fold protein conjugation > ubiquitin conjugation (ubiquitylation) > ubiquitin-activating E1 protein (UBA)
Identifier: 19.2.2.1.2
Parent bin: Protein homeostasis > ubiquitin-proteasome system > ubiquitin-fold protein conjugation > ubiquitin conjugation (ubiquitylation)
